One subsystem of 1296.67 (emmamglass/ProbioticsAndWomensHealth), a genome-scale metabolic model of Mammaliicoccus sciuri: 14 reactions and 20 genes.
The model file names no subsystems; reactions are grouped by the subsystem or pathway that their identifiers have in BiGG, VMH, KEGG or MetaCyc, so a group may be only a fragment of its pathway.
The model names genes by KEGG entries, such as lbj:LBJ_1632. These are probably homologs, not this organism's own genes.

1. Phsophatidyl-L-serine carboxy-lyase, EC 4.1.1.65
   ps_BS + H+ ⇌ Phosphatidylethanolamine + CO2  (cytosol)
   Genes: lbj:LBJ_1632 or lbl:LBL_1850 or tpar:AV541_04870

2. Phosphatidylethanolamine phosphatidohydrolase, EC 3.1.4.4
   H2O + Phosphatidylethanolamine ⇌ H+ + Aminoethanol + 1,2-diacyl-sn-glycerol 3-phosphate  (cytosol)
   Genes: fsi:Flexsi_0525

3. CTP:phosphatidate cytidyltransferase, EC 2.7.7.41
   1,2-diacyl-sn-glycerol 3-phosphate + CTP ⇌ CDP-diacylglycerol + PPi  (cytosol)
   Genes: sscu:CEP64_02705 or sscu:CEP64_07200

4. CDPdiacylglycerol:sn-glycerol-3-phosphate 3-phosphatidyltransferase, EC 2.7.8.5
   Glycerol-3-phosphate + CDP-diacylglycerol ⇌ Phosphatidylglycerophosphate + CMP + H+  (cytosol)
   Genes: sscu:CEP64_07035 or sagq:EP23_06755

5. Phosphatidylglycerophosphate phosphohydrolase, EC 3.1.3.27
   H2O + Phosphatidylglycerophosphate ⇌ Phosphate + Phosphatidylglycerol  (cytosol)
   Genes: pit:PIN17_A0288

6. cardiolipin synthase, EC 2.7.8.-
   2 Phosphatidylglycerol ⇌ Cardiolipin + Glycerol  (cytosol)
   Genes: hhd:HBHAL_2705 or sscu:CEP64_02935

7. Phosphatidylcholine phosphatidohydrolase, EC 3.1.4.4
   Lecithin + H2O ⇌ Choline + H+ + 1,2-diacyl-sn-glycerol 3-phosphate  (cytosol)
   Genes: fsi:Flexsi_0525

8. Glycerophosphodiester phosphodiesterase (Glycerophosphoethanolamine), EC 3.1.4.2, 3.1.4.46
   Glycerophosphoethanolamine + H2O → H+ + Glycerol-3-phosphate + Aminoethanol  (cytosol)
   Genes: sscu:CEP64_13580 or snl:BJD96_10775 or sscu:CEP64_04675 or sscu:CEP64_07860 or sca:SCA_0521

9. CTP:sn-glycerol-3-phosphate cytidylyltransferase, EC 2.7.7.39
   CTP + Glycerol-3-phosphate ⇌ CDPglycerol + PPi  (cytosol)
   Genes: sscu:CEP64_08350

10. 1.1.1.8-RXN, EC 1.1.1.94
   NAD + Glycerol-3-phosphate ⇌ NADH + H+ + Glycerone-phosphate  (cytosol)
   Genes: sscu:CEP64_05935

11. Glycerol-3-Phosphate Dehydrogenase (Nad(P)+)-(Nadp), EC 1.1.1.94
   NADP + Glycerol-3-phosphate ⇌ NADPH + H+ + Glycerone-phosphate  (cytosol)
   Genes: sscu:CEP64_05935

12. RXN-6841, EC 1.1.5.3, 1.1.99.5
   FAD + Glycerol-3-phosphate ⇌ Glycerone-phosphate + FADH2  (cytosol)
   Genes: sscu:CEP64_06840

13. Geranylgeranyl Diphosphate:Sn-Glyceryl Phosphate Geranylgeranyltransferase, EC 2.5.1.41
   Glycerol-3-phosphate + Geranylgeranyl diphosphate → sn-3-O-(Geranylgeranyl)glycerol 1-phosphate + PPi + H+  (cytosol)
   Genes: ast:Asulf_00438

14. Sn-Glycero-3-Phosphocholine Glycerophosphohydrolase, EC 3.1.4.2, 3.1.4.46
   Glycerophosphocholine + H2O → H+ + Glycerol-3-phosphate + Choline  (cytosol)
   Genes: sscu:CEP64_13580 or snl:BJD96_10775 or sscu:CEP64_04675 or sscu:CEP64_07860 or sca:SCA_0521

Genes: sscu:CEP64_08350, sscu:CEP64_02705, sscu:CEP64_07200, sscu:CEP64_05935, sscu:CEP64_07035, sagq:EP23_06755, lbj:LBJ_1632, lbl:LBL_1850, tpar:AV541_04870, fsi:Flexsi_0525, sscu:CEP64_13580, snl:BJD96_10775, sscu:CEP64_04675, sscu:CEP64_07860, sca:SCA_0521, hhd:HBHAL_2705, sscu:CEP64_02935, ast:Asulf_00438, sscu:CEP64_06840, pit:PIN17_A0288

Subsystem: Glycerophospholipid metabolism